Target: KIF22
Organism: Homo sapiens
Evidence: text mining, prediction, high-throughput screens or automatic expansion of pathway diagrams; not curated as such by hand
Identifier: Q14807
Protein name: Kinesin-like protein KIF22

Text-mined or predicted regulation:
MAPK9 (Mitogen-activated protein kinase 9) acts on KIF22 [NetworKIN; PMID 17570479]
PRKCB (Protein kinase C beta type) acts on KIF22 [NetworKIN; PMID 17570479]
E2F4 (Transcription factor E2F4) regulates transcription of KIF22 [HTRIdb, RegNetwork, TRED, DoRothEA confidence D; PMID 17531812]
Transcription factors without a cited paper, each regulates transcription of KIF22: CTCF [ENCODE-proximal, PAZAR, DoRothEA confidence D]; EGR1, ETS1, FOS, FOXP1, HNF4A, STAT1, TFAP2C, VDR [PAZAR, DoRothEA confidence D]; GABPA [ENCODE-proximal]; ZBTB11 [ReMap, DoRothEA confidence D]
Phosphorylation at Ser427 by MAPK9 [KEA; PMID 17570479]
Phosphorylation at Thr463 by PRKCB [KEA; PMID 17570479]